A KEGG organism pathway
Organism: Corynebacterium suranareeae (Prokaryotes > Bacteria > Actinomycetota > Corynebacterium)
Projected from a reference pathway through KEGG orthologs, so not all of it need apply to this organism.

Reactions:
* L-Asparagine => L-Aspartate. L-Asparagine + H2O <=> L-Aspartate + Ammonia (R00485, EC 3.5.1.1). Catalysed by L-asparaginase: N24_2215.
* 3-Cyano-L-alanine => gamma-Glutamyl-beta-cyanoalanine. 3-Cyano-L-alanine + L-Glutamate <=> gamma-Glutamyl-beta-cyanoalanine + H2O (R03970, EC 2.3.2.2). Catalysed by gamma-glutamyltranspeptidase / glutathione hydrolase: N24_1080.
* 3-Aminopropiononitrile => gamma-Glutamyl-beta-aminopropiononitrile. 3-Aminopropiononitrile + L-Glutamate <=> gamma-Glutamyl-beta-aminopropiononitrile + H2O (R03971, EC 2.3.2.2). Catalysed by gamma-glutamyltranspeptidase / glutathione hydrolase: N24_1080.
* Dhurrin => (S)-4-Hydroxymandelonitrile. Dhurrin + H2O <=> (S)-4-Hydroxymandelonitrile + beta-D-Glucose (R10035, EC 3.2.1.21). Catalysed by beta-glucosidase: N24_0445.
* Glycine <=> L-Serine. 5,10-Methylenetetrahydrofolate + Glycine + H2O <=> Tetrahydrofolate + L-Serine (R00945, EC 2.1.2.1). Catalysed by glycine hydroxymethyltransferase: glyA (N24_1115).
* Prunasin => Mandelonitrile. Prunasin + H2O <=> Mandelonitrile + D-Glucose (R02558, EC 3.2.1.21). Catalysed by beta-glucosidase: N24_0445.
* Amygdalin => Prunasin. Prunasin + D-Glucose <=> Amygdalin + H2O (R02985, EC 3.2.1.21). Catalysed by beta-glucosidase: N24_0445.
* Lotaustralin => (2R)-2-Hydroxy-2-methylbutanenitrile. Lotaustralin + H2O <=> (2R)-2-Hydroxy-2-methylbutanenitrile + beta-D-Glucose (R10039, EC 3.2.1.21). Catalysed by beta-glucosidase: N24_0445.
* Linamarin => Acetone cyanohydrin. Linamarin + H2O <=> Acetone cyanohydrin + beta-D-Glucose (R10040, EC 3.2.1.21). Catalysed by beta-glucosidase: N24_0445.

The pathway described above: Cyanoamino acid metabolism - Corynebacterium suranareeae
KEGG pathway csur00460
Class: Metabolism > Metabolism of other amino acids
